Organism: Candidatus Photodesmus blepharonis. Proteins placed by automatic annotation (unreviewed entries).

Member: long-chain-fatty-acyl-CoA reductase (EC 1.2.1.50). Genes: luxC (CF67_03017, M9NKN0)
  a long-chain fatty aldehyde + NADP(+) + CoA = a long-chain fatty acyl-CoA + NADPH + H(+) [RHEA:15437]
Other members. Genes: luxD (CF67_03018, A0A084CN76)

Pathway: fatty acid reduction for biolumincescence (lipid metabolism) in Candidatus Photodesmus blepharonis.
